Organism: Beutenbergia cavernae DSM 12333, genome GCF_000023105.1 (Actinomycetota); 4 of 8 orthologous groups of one pathway present.

- dxs, Deoxyxylulose-5-phosphate synthase (COG1154; EC 2.2.1.7): BCAV_RS09865 (WP_015882453.1, 643 aa)
  D-glyceraldehyde 3-phosphate + pyruvate + H(+) = 1-deoxy-D-xylulose 5-phosphate + CO2
- pdxH, Pyridoxine/pyridoxamine 5'-phosphate oxidase (COG0259; EC 1.4.3.5): BCAV_RS02505 (WP_012725540.1, 223 aa), BCAV_RS21855 (WP_015884269.1, 204 aa)
  (1) pyridoxamine 5'-phosphate + O2 + H2O = pyridoxal 5'-phosphate + H2O2 + NH4(+). (2) pyridoxine 5'-phosphate + O2 = pyridoxal 5'-phosphate + H2O2
- SNZ1, Pyridoxal 5'-phosphate synthase subunit PdxS (COG0214; EC 4.3.3.6): BCAV_RS10030 (WP_015882481.1, 307 aa)
  aldehydo-D-ribose 5-phosphate + D-glyceraldehyde 3-phosphate + L-glutamine = pyridoxal 5'-phosphate + L-glutamate + phosphate + 3 H2O + H(+)
- SNZ2, Pyridoxal 5'-phosphate synthase subunit PdxT (glutamine amidotransferase) (COG0311; EC 4.3.3.6): BCAV_RS10040 (WP_015882483.1, 200 aa)
  aldehydo-D-ribose 5-phosphate + D-glyceraldehyde 3-phosphate + L-glutamine = pyridoxal 5'-phosphate + L-glutamate + phosphate + 3 H2O + H(+)
Not found in this genome: PdxB (COG1052), pdxA (COG1995), pdxJ (COG0854), pdxK (COG2240)

Pathway or system: Pyridoxal phosphate biosynthesis.
